Pyrimidine biosynthesis in Guyparkeria halophila sp2

Genome GCF_009734265.1 (Gammaproteobacteria); 10 of 10 orthologous groups present.

- PyrB, Asparta (COG0540; Hte carbamoyltransferase, catalytic subunit): GM160_RS05310 (WP_156573736.1, 337 aa)
- PyrC, Dihydroorotase (COG0418; EC 3.5.2.3): GM160_RS06690 (WP_156574077.1, 347 aa)
  (S)-dihydroorotate + H2O = N-carbamoyl-L-aspartate + H(+)
- AllB, Dihydroorotase (COG0044; EC 3.5.2.3): GM160_RS05305 (WP_156573734.1, 456 aa)
  (S)-dihydroorotate + H2O = N-carbamoyl-L-aspartate + H(+)
- PyrD, Dihydroorotate dehydrogenase (COG0167; EC 1.3.5.2): GM160_RS06705 (WP_156574083.1, 342 aa)
  (S)-dihydroorotate + a quinone = orotate + a quinol
- PyrE, Orotate phosphoribosyltransferase (COG0461; EC 2.4.2.10): GM160_RS09880 (WP_136867765.1, 215 aa)
  orotidine 5'-phosphate + diphosphate = orotate + 5-phospho-alpha-D-ribose 1-diphosphate
- PyrF, Orotidine-5'-phosphate decarboxylase (COG0284; EC 4.1.1.23): GM160_RS08310 (WP_156574506.1, 234 aa)
  orotidine 5'-phosphate + H(+) = UMP + CO2
- Adk, Adenylate kinase (COG0563; EC 2.7.4.3): GM160_RS01590 (WP_136866737.1, 221 aa)
  AMP + ATP = 2 ADP
- PyrH, Uridylate kinase (COG0528; EC 2.7.4.22): GM160_RS09075 (WP_136866233.1, 247 aa)
  UMP + ATP = UDP + ADP
- Ndk, Nucleoside diphosphate kinase (COG0105; EC 2.7.4.6): GM160_RS00425 (WP_136867474.1, 141 aa)
  (1) a ribonucleoside 5'-diphosphate + ATP = a ribonucleoside 5'-triphosphate + ADP. (2) a 2'-deoxyribonucleoside 5'-diphosphate + ATP = a 2'-deoxyribonucleoside 5'-triphosphate + ADP
- PyrG, CTP synthase (UTP-ammonia lyase) (COG0504; EC 6.3.4.2): GM160_RS04730 (WP_156573577.1, 549 aa)
  UTP + L-glutamine + ATP + H2O = CTP + L-glutamate + ADP + phosphate + 2 H(+)
